MapMan bin: Cellular respiration > oxidative phosphorylation > NADH dehydrogenase complex > non-core modules > beta subcomplex > component NDUFB9
Species: Salvia bowleyana
Database: MapMan bin assignment (PLAZA 5.0)
Identifier: 2.4.1.4.2.7
Parent bin: Cellular respiration > oxidative phosphorylation > NADH dehydrogenase complex > non-core modules > beta subcomplex

Genes assigned to this bin (1):
- SalBow3G2013
